Glutathione metabolism - Aerococcus urinaeequi
KEGG pathway aui00480
Organism: Aerococcus urinaeequi (Prokaryotes > Bacteria > Bacilli > Aerococcus)
Genes are placed on KEGG's reference pathway by orthology. The organism may not use every step.
Class: Metabolism > Metabolism of other amino acids

## Reactions
- L-Glutamate => gamma-L-Glutamyl-L-cysteine. ATP + L-Glutamate + L-Cysteine <=> ADP + Orthophosphate + gamma-L-Glutamyl-L-cysteine (R00894, EC 6.3.2.2). Catalysed by glutamate---cysteine ligase / glutathione synthase: APT62_05955.
- gamma-L-Glutamyl-L-cysteine => Glutathione. ATP + gamma-L-Glutamyl-L-cysteine + Glycine <=> ADP + Orthophosphate + Glutathione (R00497, EC 6.3.2.3). Catalysed by glutamate---cysteine ligase / glutathione synthase: APT62_05955.
- NADPH + Glutathione disulfide => NADP+ + Glutathione. 2 Glutathione + NADP+ <=> Glutathione disulfide + NADPH + H+ (R00115, EC 1.8.1.7). Catalysed by glutathione reductase (NADPH): APT62_04430.
- Glutathione => Glutathione disulfide. Hydrogen peroxide + 2 Glutathione <=> Glutathione disulfide + 2 H2O (R00274, EC 1.11.1.9). Catalysed by glutathione peroxidase: APT62_07785.
- NADP+ => NADPH. 6-Phospho-D-gluconate + NADP+ <=> D-Ribulose 5-phosphate + CO2 + NADPH + H+ (R01528, EC 1.1.1.44). Catalysed by 6-phosphogluconate dehydrogenase: APT62_00120, APT62_03445, APT62_06580.
- NADP+ => NADPH. beta-D-Glucose 6-phosphate + NADP+ <=> D-Glucono-1,5-lactone 6-phosphate + NADPH + H+ (R02736, EC 1.1.1.363, 1.1.1.49). Catalysed by glucose-6-phosphate 1-dehydrogenase: APT62_03660.
